A KEGG organism pathway
Organism: Streptomyces solicathayae (Prokaryotes > Bacteria > Actinomycetota > Streptomyces)
Projected from a reference pathway through KEGG orthologs, so not all of it need apply to this organism.
Only part of this genome's gene assignments is listed here.

Reactions
- Sulfate => Adenylyl sulfate. ATP + Sulfate <=> Diphosphate + Adenylyl sulfate (R00529, EC 2.7.7.4). Catalysed by sulfate adenylyltransferase subunit 2: cysD (R2D22_08315).
- Pyruvate + L-Aspartate 4-semialdehyde => (2S,4S)-4-Hydroxy-2,3,4,5-tetrahydrodipicolinate. L-Aspartate 4-semialdehyde + Pyruvate <=> (2S,4S)-4-Hydroxy-2,3,4,5-tetrahydrodipicolinate + H2O (R10147, EC 4.3.3.7). Catalysed by 4-hydroxy-tetrahydrodipicolinate synthase: dapA (R2D22_10135), dapA (R2D22_28425).
- (2S,4S)-4-Hydroxy-2,3,4,5-tetrahydrodipicolinate => 2,3,4,5-Tetrahydrodipicolinate. 2,3,4,5-Tetrahydrodipicolinate + NAD+ + H2O <=> (2S,4S)-4-Hydroxy-2,3,4,5-tetrahydrodipicolinate + NADH + H+ (R04198, EC 1.17.1.8). Catalysed by 4-hydroxy-tetrahydrodipicolinate reductase: dapB (R2D22_10160).
- (2S,4S)-4-Hydroxy-2,3,4,5-tetrahydrodipicolinate => 2,3,4,5-Tetrahydrodipicolinate. 2,3,4,5-Tetrahydrodipicolinate + NADP+ + H2O <=> (2S,4S)-4-Hydroxy-2,3,4,5-tetrahydrodipicolinate + NADPH + H+ (R04199, EC 1.17.1.8). Catalysed by 4-hydroxy-tetrahydrodipicolinate reductase: dapB.
- 3-(4-Hydroxyphenyl)pyruvate => (S)-4-Hydroxymandelate. 3-(4-Hydroxyphenyl)pyruvate + Oxygen <=> (S)-4-Hydroxymandelate + CO2 (R06632, EC 1.13.11.46). Catalysed by 4-hydroxymandelate synthase: hppD (R2D22_32360).

Name of this pathway: Monobactam biosynthesis - Streptomyces solicathayae
KEGG pathway ssli00261
Class: Metabolism > Biosynthesis of other secondary metabolites

Monobactams are beta-lactam antibiotics containing a monocyclic beta-lactam nucleus, which is structurally different from penicillin and cephalosporin core structures with another fused ring. This diagram shows biosynthesis of nocardicin A, a naturally occurring monobactam, via the pentapeptide formed by condensation of L-4-hydroxyphenylglycine (L-pHPG), L-arginine and L-serine. Other naturally occurring monobactams are also shown but the biosynthetic pathway is not yet fully characterized. Sulfazecin and other 3-aminomonobactamic acid derivatives are derived from serine or threonine, and tabtoxinine-beta-lactam is a phytotoxin. Aztreonam, a synthetic monobactam originally isolated as SQ 26,180 from Chromobacterium violaceum, is the first clinically used monobactam.
